Organism: Phyllostachys edulis
Source: MapMan bin assignment (PLAZA 5.0)

Ubc13-Uev1 conjugating E2 complex (13):
PH02Gene01128, PH02Gene03151, PH02Gene04977, PH02Gene09229, PH02Gene09909, PH02Gene13623, PH02Gene13899, PH02Gene23667, PH02Gene29935, PH02Gene32602, PH02Gene34135, PH02Gene36722, PH02Gene42348

Ligating E3 (17):
PH02Gene05269, PH02Gene29814, PH02Gene13952, PH02Gene13591, PH02Gene09430, PH02Gene44386, PH02Gene49137, PH02Gene31236, PH02Gene34480, PH02Gene12485, PH02Gene48168, PH02Gene23869, PH02Gene06835, PH02Gene41928, PH02Gene15726, PH02Gene41608, PH02Gene25644

MapMan bin: Protein homeostasis > ubiquitin-proteasome system > ubiquitin-fold protein conjugation > ubiquitin conjugation (ubiquitylation) > polyubiquitination
Identifier: 19.2.2.1.5
Parent bin: Protein homeostasis > ubiquitin-proteasome system > ubiquitin-fold protein conjugation > ubiquitin conjugation (ubiquitylation)
Child terms with annotated genes: Protein homeostasis > ubiquitin-proteasome system > ubiquitin-fold protein conjugation > ubiquitin conjugation (ubiquitylation) > polyubiquitination > Ubc13-Uev1 conjugating E2 complex (13); Protein homeostasis > ubiquitin-proteasome system > ubiquitin-fold protein conjugation > ubiquitin conjugation (ubiquitylation) > polyubiquitination > ligating E3 protein (RGLG) (17)
